Sphingolipid metabolism in Saccharomyces cerevisiae x Saccharomyces kudriavzevii VIN7

Class: Lipid metabolism. Proteins placed by automatic annotation (unreviewed entries).

Member: 3-dehydrosphinganine reductase (EC 1.1.1.102). Genes: VIN7_0408 (H0GCV9), VIN7_5766 (H0GRN3)
  sphinganine + NADP(+) = 3-oxosphinganine + NADPH + H(+) [RHEA:22640]
